Organism: Glycine max
Source: MapMan bin assignment (MapMan store resource 533)

Genes assigned to this bin (4):
- LOC100782508 (serine/threonine-protein kinase ATG1a)
- LOC100779262 (serine/threonine-protein kinase ATG1a)
- LOC100791596 (serine/threonine-protein kinase ATG1c)
- LOC100789255 (serine/threonine-protein kinase ATG1c)

MapMan bin: Protein homeostasis > autophagy > initiation complex > kinase component ATG1
Identifier: 19.3.1.1
Parent bin: Protein homeostasis > autophagy > initiation complex
